# Chromatin organisation > histone chaperone activities > CAF1 histone chaperone complex

Organism: Phyllostachys edulis
Source: MapMan bin assignment (PLAZA 5.0)

Chromatin organisation > histone chaperone activities > CAF1 histone chaperone complex > component CAF1a/FAS1 (4):
- PH02Gene03200
- PH02Gene23424
- PH02Gene27129
- PH02Gene32556

Chromatin organisation > histone chaperone activities > CAF1 histone chaperone complex > component CAF1b/FAS2 (2):
PH02Gene30064, PH02Gene42452

Chromatin organisation > histone chaperone activities > CAF1 histone chaperone complex > component CAF1c/MSI (6):
PH02Gene46004, PH02Gene14668, PH02Gene05095, PH02Gene16971, PH02Gene05066, PH02Gene38418

Identifier: 12.2.1
Parent bin: Chromatin organisation > histone chaperone activities
Child terms with annotated genes: Chromatin organisation > histone chaperone activities > CAF1 histone chaperone complex > component CAF1a/FAS1 (4); Chromatin organisation > histone chaperone activities > CAF1 histone chaperone complex > component CAF1b/FAS2 (2); Chromatin organisation > histone chaperone activities > CAF1 histone chaperone complex > component CAF1c/MSI (6)
